A KEGG organism pathway
Organism: Bison bison bison (American bison) (Eukaryotes > Animals > Mammals > Artiodactyla)
Genes are placed on KEGG's reference pathway by orthology. The organism may not use every step.

## Interactions and regulation (reference wiring, genes placed by orthology)
  Key: -> activation, -| inhibition, => induced expression, =| repressed expression, --- binding, -+- dissociation, ..> indirect effect, -/- lost interaction, ... state change.
  Hydrochloric acid -> 104982328 [PGA] group (104982328 [PGA], 104982788 [PGA], 104983226 [PGA], 104983227 [PGA], 104983228 [PGA], 104983231 [PGA], 104983609 [PGA], 104983612 [PGA], 104983924 [PGA], 104983926 [PGA], 104983931 [PGA], 104985996 [PGA], 104988327 [PGA], 104988328 [PGA], 104988329 [PGA], 104988331 [PGA], 104988332 [PGA], 104988335 [PGA], 104988336 [PGA], 104988337 [PGA], 104988338 [PGA], 104988352 [PGA], 104988776 [PGA], 104988778 [PGA], 104988779 [PGA], 104988781 [PGA], 104988782 [PGA], 104988784 [PGA], 104988785 [PGA], 104988786 [PGA], 104988787 [PGA], 104998718 [PGA], 105000419 [PGA])

## Genes
  DPP4 (105002388): dipeptidyl peptidase 4 isoform X1 [K01278; EC 3.4.14.5]
  PRCP (104998155): lysosomal Pro-X carboxypeptidase [K01285; EC 3.4.16.2]
  CPB1 (105001754): carboxypeptidase B [K01291; EC 3.4.17.2]
  CPB2 (104999147): carboxypeptidase B2 isoform X1 [K01300; EC 3.4.17.20]
  104996478: chymotrypsinogen B [K01310; EC 3.4.21.1]
  104996479: LOW QUALITY PROTEIN: chymotrypsinogen A-like [K01310; EC 3.4.21.1]
  104996480: chymotrypsinogen B-like [K01310; EC 3.4.21.1]
  104999401: cationic trypsin isoform X1 [K01312; EC 3.4.21.4]
  PRSS2 (104999415): trypsin-2 [K01312; EC 3.4.21.4]
  104981085: proproteinase E [K01345; EC 3.4.21.70]
  104995964: chymotrypsin-like elastase family member 2A [K01346; EC 3.4.21.71]
  MME (104992028): neprilysin [K01389; EC 3.4.24.11]
  MEP1A (105005176): LOW QUALITY PROTEIN: meprin A subunit alpha [K01395; EC 3.4.24.18]
  FXYD2 (104981353): sodium\/potassium-transporting ATPase subunit gamma isoform X1 [K01538]
  ATP1A1 (104981569): sodium/potassium-transporting ATPase subunit alpha-1 [K01539; EC 7.2.2.13]
  ATP1A2 (104993565): sodium/potassium-transporting ATPase subunit alpha-2 [K01539; EC 7.2.2.13]
  ATP1A4 (104993570): sodium/potassium-transporting ATPase subunit alpha-4 [K01539; EC 7.2.2.13]
  ATP1A3 (105005136): sodium/potassium-transporting ATPase subunit alpha-3 [K01539; EC 7.2.2.13]
  ATP1B1 (104986224): sodium/potassium-transporting ATPase subunit beta-1 [K01540]
  ATP1B2 (104990897): sodium/potassium-transporting ATPase subunit beta-2 [K01540]
  ATP1B3 (105001777): sodium/potassium-transporting ATPase subunit beta-3 isoform X1 [K01540]
  105005290: protein ATP1B4-like isoform X1 [K01540]
  KCNE3 (104995119): potassium voltage-gated channel Isk-related subfamily E member 3 [K04897]
  KCNK5 (104994974): potassium channel subfamily K member 5 [K04916]
  KCNQ1 (104987042): potassium voltage-gated channel KQT-like subfamily member 1 [K04926]
  KCNN4 (104997659): potassium intermediate/small conductance calcium-activated channel subfamily N member 4 [K04945]
  SLC6A19 (105001014): sodium-dependent neutral amino acid transporter B(0)AT1 [K05334]
  SLC1A1 (105003502): excitatory amino acid transporter 3 [K05612]
  SLC1A5 (104997729): neutral amino acid transporter B(0) isoform X1 [K05616]
  SLC8A3 (104993434): sodium/calcium exchanger 3 isoform X1 [K05849]
  SLC8A2 (104997800): sodium/calcium exchanger 2 [K05849]
  SLC8A1 (104999933): sodium/calcium exchanger 1 isoform X1 [K05849]
  104982328: pregnancy-associated glycoprotein 2-like [K06002; EC 3.4.23.1]
  104982788: pregnancy-associated glycoprotein 1-like [K06002; EC 3.4.23.1]
  104983226: pregnancy-associated glycoprotein 1-like [K06002; EC 3.4.23.1]
  104983227: pregnancy-associated glycoprotein 1-like [K06002; EC 3.4.23.1]
  104983228: pregnancy-associated glycoprotein 1-like [K06002; EC 3.4.23.1]
  104983231: pregnancy-associated glycoprotein 1-like [K06002; EC 3.4.23.1]
  104983609: pepsin A [K06002; EC 3.4.23.1]
  104983612: pregnancy-associated glycoprotein 2-like [K06002; EC 3.4.23.1]
  104983924: pregnancy-associated glycoprotein 1-like [K06002; EC 3.4.23.1]
  104983926: pregnancy-associated glycoprotein 2-like [K06002; EC 3.4.23.1]
  104983931: pregnancy-associated glycoprotein 2-like [K06002; EC 3.4.23.1]
  104985996: pregnancy-associated glycoprotein 1-like [K06002; EC 3.4.23.1]
  104988327: pregnancy-associated glycoprotein 1-like isoform X1 [K06002; EC 3.4.23.1]
  104988328: LOW QUALITY PROTEIN: pregnancy-associated glycoprotein 1-like [K06002; EC 3.4.23.1]
  104988329: pregnancy-associated glycoprotein 1-like [K06002; EC 3.4.23.1]
  104988331: pregnancy-associated glycoprotein 1-like [K06002; EC 3.4.23.1]
  104988332: pregnancy-associated glycoprotein 1-like [K06002; EC 3.4.23.1]
  104988335: pregnancy-associated glycoprotein 2-like [K06002; EC 3.4.23.1]
  104988336: pregnancy-associated glycoprotein 2 [K06002; EC 3.4.23.1]
  104988337: pregnancy-associated glycoprotein 2-like [K06002; EC 3.4.23.1]
  104988338: LOW QUALITY PROTEIN: pregnancy-associated glycoprotein 2-like [K06002; EC 3.4.23.1]
  104988352: LOW QUALITY PROTEIN: pregnancy-associated glycoprotein 2-like [K06002; EC 3.4.23.1]
  104988776: pregnancy-associated glycoprotein 1-like [K06002; EC 3.4.23.1]
  104988778: LOW QUALITY PROTEIN: pregnancy-associated glycoprotein 1-like [K06002; EC 3.4.23.1]
  104988779: pregnancy-associated glycoprotein 1 [K06002; EC 3.4.23.1]
  104988781: pregnancy-associated glycoprotein 1-like [K06002; EC 3.4.23.1]
  104988782: pregnancy-associated glycoprotein 1-like [K06002; EC 3.4.23.1]
  104988784: pregnancy-associated glycoprotein 1-like [K06002; EC 3.4.23.1]
  104988785: LOW QUALITY PROTEIN: pregnancy-associated glycoprotein 1-like [K06002; EC 3.4.23.1]
  104988786: pregnancy-associated glycoprotein 1-like [K06002; EC 3.4.23.1]
  104988787: pregnancy-associated glycoprotein 1-like [K06002; EC 3.4.23.1]
  104998718: pregnancy-associated glycoprotein 1-like [K06002; EC 3.4.23.1]
  105000419: pepsin F-like [K06002; EC 3.4.23.1]
  COL1A2 (104988442): collagen alpha-2(I) chain [K06236]
  COL1A1 (104990617): collagen alpha-1(I) chain [K06236]
  COL4A2 (104982141): collagen alpha-2(IV) chain [K06237]
  COL4A1 (104982142): collagen alpha-1(IV) chain [K06237]
  COL4A3 (104986452): collagen alpha-3(IV) chain [K06237]
  COL4A4 (104986509): collagen alpha-4(IV) chain [K06237]
  COL6A2 (104984999): collagen alpha-2(VI) chain [K06238]
  COL6A1 (104985000): collagen alpha-1(VI) chain [K06238]
  COL6A5 (105000743): collagen alpha-5(VI) chain isoform X1 [K06238]
  COL6A6 (105000744): collagen alpha-6(VI) chain [K06238]
  105000759: LOW QUALITY PROTEIN: collagen alpha-4(VI) chain-like [K06238]
  COL6A3 (105004429): collagen alpha-3(VI) chain [K06238]
  SLC3A2 (104998667): 4F2 cell-surface antigen heavy chain [K06519]
  COL18A1 (104985002): collagen alpha-1(XVIII) chain [K06823]
  COL17A1 (105002647): collagen type XVII alpha [K07603]
  COL9A3 (104986201): collagen alpha-3(IX) chain [K08131]
  COL9A1 (104994833): LOW QUALITY PROTEIN: collagen alpha-1(IX) chain [K08131]
  COL9A2 (105004989): collagen alpha-2(IX) chain [K08131]
  COL12A1 (104999702): collagen type XII alpha [K08132]
  COL14A1 (104993084): collagen type XIV alpha [K08133]
  COL15A1 (104993685): collagen type XV alpha [K08135]
  SLC16A10 (105000700): monocarboxylate transporter 10 [K08187]
  MEP1B (104980326): meprin A subunit beta isoform X1 [K08606; EC 3.4.24.63]
  104982321: carboxypeptidase A1 [K08779; EC 3.4.17.1]
  CPA3 (105001753): mast cell carboxypeptidase A [K08780; EC 3.4.17.1]
  ACE2 (104984774): angiotensin-converting enzyme 2 [K09708; EC 3.4.17.23]
  SLC9A3 (105000989): sodium\/hydrogen exchanger 3 [K12040]
  SLC7A8 (104982000): large neutral amino acids transporter small subunit 2 isoform X1 [K13781]
  SLC7A7 (104981985): Y+L amino acid transporter 1 [K13867]
  SLC7A9 (104995196): B(0,+)-type amino acid transporter 1 [K13868]
  SLC15A1 (104982173): solute carrier family 15 member 1 [K14206]
  SLC38A2 (104986840): sodium-coupled neutral amino acid transporter 2 isoform X1 [K14207]
  SLC36A2 (104996334): proton-coupled amino acid transporter 2 [K14209]
  SLC36A1 (104996335): proton-coupled amino acid transporter 1 [K14209]
  SLC36A3 (104996402): proton-coupled amino acid transporter 3 [K14209]
  SLC36A4 (104999606): proton-coupled amino acid transporter 4 isoform X1 [K14209]
  SLC3A1 (104990289): neutral and basic amino acid transport protein rBAT [K14210]
  ELN (104998900): elastin [K14211]
  COL13A1 (104997464): collagen type XIII alpha [K16617]
  COL7A1 (104997239): collagen type VII alpha [K16628]
  COL21A1 (104994864): collagen type XXI alpha [K16629]
  COL22A1 (104984865): collagen type XXII alpha [K16630]
  COL10A1 (105004274): collagen type X alpha [K19479]
  COL2A1 (104986857): collagen alpha-1(II) chain [K19719]
  COL3A1 (105005060): collagen type III alpha [K19720]
  COL5A3 (104979846): collagen type V/XI/XXIV/XXVII, alpha [K19721]
  COL11A1 (104981714): collagen type V/XI/XXIV/XXVII, alpha [K19721]
  COL27A1 (104985135): collagen type V/XI/XXIV/XXVII, alpha [K19721]
  104987548: collagen type V/XI/XXIV/XXVII, alpha [K19721]
  COL11A2 (104994992): collagen type V/XI/XXIV/XXVII, alpha [K19721]
  COL24A1 (105003277): collagen type V/XI/XXIV/XXVII, alpha [K19721]
  COL5A2 (105005059): collagen type V/XI/XXIV/XXVII, alpha [K19721]
  COL8A2 (104989492): collagen type VIII alpha [K23455]
  COL8A1 (104990050): collagen type VIII alpha [K23455]
  COL28A1 (104988477): collagen type XXVIII alpha [K23619]
  COL16A1 (104986478): collagen type XVI alpha [K24339]
  COL19A1 (104994834): collagen type XIX alpha [K24340]
  COL23A1 (104993407): collagen type XXIII alpha [K24355]
  COL25A1 (105002085): collagen type XXV alpha [K24356]
  COL20A1 (104986197): collagen type XX alpha [K24357]
  COL26A1 (104998937): collagen alpha-1(XXVI) chain [K24358]

This pathway is Protein digestion and absorption - Bison bison bison (American bison).
KEGG pathway bbis04974
Class: Organismal Systems > Digestive system
